A KEGG organism pathway
Organism: Chitinimonas koreensis (Prokaryotes > Bacteria > Betaproteobacteria > Chitinimonas)
The steps and any description are KEGG's general ones. This genome's genes are matched to them by orthology.

[Genes]
  H9L41_22180: RNA pyrophosphohydrolase [K08311; EC 3.6.1.-]
  H9L41_17410: Rne/Rng family ribonuclease [K08300; EC 3.1.26.12]
  eno (H9L41_11300): phosphopyruvate hydratase [K01689; EC 4.2.1.11]
  pnp (H9L41_02910): polyribonucleotide nucleotidyltransferase [K00962; EC 2.7.7.8]
  H9L41_07685: DEAD/DEAH box helicase [K11927; EC 5.6.2.7]
  H9L41_10670: DEAD/DEAH box helicase [K11927; EC 5.6.2.7]
  H9L41_16295: DEAD/DEAH box helicase [K11927; EC 5.6.2.7]
  rnr (H9L41_17240): ribonuclease R [K12573; EC 3.1.13.1]
  recQ (H9L41_05355): DNA helicase RecQ [K03654; EC 5.6.2.4]
  rho (H9L41_07220): transcription termination factor Rho [K03628]
  dnaK (H9L41_19910): molecular chaperone DnaK [K04043]
  groL (H9L41_21550): chaperonin GroEL [K04077; EC 5.6.1.7]
  ppk1 (H9L41_01800): polyphosphate kinase 1 [K00937; EC 2.7.4.1]
  pcnB (H9L41_20475): polynucleotide adenylyltransferase PcnB [K00970; EC 2.7.7.19]

The pathway described above: RNA degradation - Chitinimonas koreensis
KEGG pathway cks03018
Class: Genetic Information Processing > Folding, sorting and degradation
